Synthesis and degradation of ketone bodies in unclassified Holdemanella (metagenomic species pangenome msp_1240)
Subsystem of Gut microbiome atlas model msp_1240, a genome-scale metabolic model of unclassified Holdemanella (metagenomic species pangenome msp_1240). It holds 3 reactions.
The model file names no subsystems; reactions are grouped by the subsystem or pathway that their identifiers have in BiGG, VMH, KEGG or MetaCyc, so a group may be only a fragment of its pathway.

reaction | equation | compartment | EC | gene rule | PMID
(S)-3-Hydroxy-3-methylglutaryl-CoA acetoacetate-lyase | HMG-CoA <-> Acetyl-CoA + Acetoacetate | cytosol | 4.1.3.4 | - | -
Succinyl-CoA:3-oxo-acid CoA-transferase | Succinyl-CoA + Acetoacetate <-> Succinate + Acetoacetyl-CoA | cytosol | 2.8.3.5 | - | -
(R)-3-Hydroxybutanoate:NAD+ oxidoreductase | NAD + (R)-3-Hydroxybutanoate <-> NADH + H+ + Acetoacetate | cytosol | 1.1.1.30 | - | -